Organism: Drosophila melanogaster

Inferred computationally, by protein orthology, from the curated human pathway; names of forms and residue numbers follow that pathway's proteins.

Steps, following the curated links (steps without a link are placed after those that make their inputs):

(1) TRIAP1 binds PRELID1, PRELID3A
Triap2 (CG30109) + PRELID1, PRELID3A => TRIAP1:PRELID1, PRELID3A
Location: mitochondrial intermembrane space
Where:
  PRELID1, PRELID3A = any of prel, slmo
  TRIAP1:PRELID1, PRELID3A = complex of Triap2 (CG30109), PRELID1, PRELID3A
Evidence (PubMed): 26071602, 23931759
Leads to: step 2

(2) TRIAP1:PRELID1, PRELID3A transports PA from the outer to the inner mitochondrial membrane
PA [mitochondrial outer membrane] => PA [mitochondrial inner membrane]
Enzyme or catalyst: TRIAP1:PRELID1, PRELID3A [mitochondrial intermembrane space], lipid carrier activity
Where:
  PA = phosphatidate(2-)
Evidence (PubMed): 26071602, 23931759

(3) ATM phosphorylates ZNF420
Phs(1-688) + ATP => ADP + phospho-Phs
Location: nucleoplasm
Enzyme or catalyst: phospho-tefu, protein serine/threonine kinase activity (EC 2.7.11.-)
Where:
  phospho-Phs: with O-phospho-L-serine at 68
  phospho-tefu: with O-phospho-L-serine at 1981, N6-acetyl-L-lysine at 3016
Evidence (PubMed): 19377469, 22334068
Follows, from another pathway: MRN activates ATM

Genes (5): CG30109, Phs, prel, slmo, tefu

Name of the pathway: TP53 Regulates Transcription of Genes Involved in Cytochrome C Release
Reactome R-DME-6803204

Parent pathway: TP53 Regulates Transcription of Cell Death Genes

Evidence (PubMed): 15126337, 23365256, 12402042, 12606722, 15273740, 7834749, 11463392, 15735003, 15607964, 11684014, 22766503, 10807576, 11511362, 12851404, 14729977, 18676979